Ubiquinone biosynthesis in Erythrobacter longus

Class: Cofactor biosynthesis. Proteins placed by automatic annotation (unreviewed entries).

Member: 4-hydroxybenzoate polyprenyltransferase (EC 2.5.1.39). Genes: ubiA (EH31_07035, A0A074M7Q4)
  all-trans-octaprenyl diphosphate + 4-hydroxybenzoate = 4-hydroxy-3-(all-trans-octaprenyl)benzoate + diphosphate [RHEA:27782]
Member: 2-methoxy-6-polyprenyl-1,4-benzoquinol methylase (EC 2.1.1.201); demethylmenaquinone methyltransferase (EC 2.1.1.163). Genes: ubiE (EH31_16520, A0A074M9S0)
  a 2-methoxy-6-(all-trans-polyprenyl)benzene-1,4-diol + S-adenosyl-L-methionine = a 5-methoxy-2-methyl-3-(all-trans-polyprenyl)benzene-1,4-diol + S-adenosyl-L-homocysteine + H(+) [RHEA:28286]
  a 2-demethylmenaquinol + S-adenosyl-L-methionine = a menaquinol + S-adenosyl-L-homocysteine + H(+) [RHEA:42640]
Member: 3-demethylubiquinol 3-O-methyltransferase (EC 2.1.1.64); 2-polyprenyl-6-hydroxyphenol methylase (EC 2.1.1.222). Genes: ubiG (EH31_11565, A0A074M8N4)
  a 3-demethylubiquinol + S-adenosyl-L-methionine = a ubiquinol + S-adenosyl-L-homocysteine + H(+) [RHEA:44380]
  a 3-(all-trans-polyprenyl)benzene-1,2-diol + S-adenosyl-L-methionine = a 2-methoxy-6-(all-trans-polyprenyl)phenol + S-adenosyl-L-homocysteine + H(+) [RHEA:31411]
Member: 3-demethoxyubiquinol 3-hydroxylase (EC 1.14.99.60). Genes: coq7 (EH31_12735, A0A074M9Q4)
  a 5-methoxy-2-methyl-3-(all-trans-polyprenyl)benzene-1,4-diol + AH2 + O2 = a 3-demethylubiquinol + A + H2O [RHEA:50908]
Other members. Genes: EH31_11090 (A0A074MAD0), EH31_16515 (A0A074MSG7), EH31_04895 (A0A074N269)
